Nitrogen metabolism in Paracoccus tibetensis CGMCC 1 8925
Subsystem of EMBL GEMs Paracoccus tibetensis CGMCC 1 8925, a genome-scale metabolic model of Paracoccus tibetensis CGMCC 1 8925. It holds 8 reactions and 7 genes.
The model file names no subsystems; reactions are grouped by the subsystem or pathway that their identifiers have in BiGG, VMH, KEGG or MetaCyc, so a group may be only a fragment of its pathway.

1. Allantoinase, EC 3.5.2.5
   Allantoin + H2O -> Allantoate + H+  (cytosol)
   Genes: WP_090739988.1 or WP_090747786.1

2. GLYCL 2, EC 2.1.2.10
   CO2 + 5,10-Methylenetetrahydrofolate + NADH + Ammonium -> Glycine + NAD+ + 5,6,7,8-Tetrahydrofolate  (cytosol)
   Genes: WP_090741237.1

3. Carboxylic acid dissociation
   CO2 + H2O <-> Carbonic acid  (cytosol)
   Genes: WP_090741219.1

4. Nitric oxide dioxygenase, EC 1.14.12.17
   NADH + 2 Nitric oxide + 2 O2 -> H+ + NAD+ + 2 Nitrate  (cytosol)
   Genes: WP_090741946.1

5. Ferredoxin-nitrate reductase, EC 1.7.7.2
   2 H+ + Nitrate + 2 Reduced ferredoxin -> H2O + Nitrite + 2 Oxidized ferredoxin  (cytosol)
   Genes: WP_090742892.1

6. Nitric oxide dioxygenase, EC 1.14.12.17
   NADPH + 2 Nitric oxide + 2 O2 -> H+ + NADP+ + 2 Nitrate  (cytosol)
   Genes: WP_090741946.1

7. Nitrite Reductase (Menaquinole-8, periplasm)
   3 Menaquinol 8 [cytosol] + 2 H+ [periplasm] + Nitrite [periplasm] -> 3 Menaquinone 8 [cytosol] + 2 H2O [periplasm] + Ammonium [periplasm]

8. Ureidoglycolate hydrolase, EC 3.5.3.19
   2 H+ + H2O + (-)-Ureidoglycolate -> CO2 + Glyoxylate + 2 Ammonium  (cytosol)
   Genes: WP_090745688.1